Organism: Chenopodium quinoa

Inferred computationally, by protein orthology, from the curated rice pathway; names of forms and residue numbers follow that pathway's proteins.

Steps:

(1) Expression of ARF3
Outputs: LOC110693686
Location: nucleoplasm

Participating genes (1): LOC110693686

Pathway: Lateral root emergence
Plant Reactome R-CQI-9675304; GO: lateral root development (GO:0048527)

Part of: Lateral root development